A KEGG organism pathway
Organism: Cytophaga hutchinsonii (Prokaryotes > Bacteria > Bacteroidota > Cytophaga)
Derived from the reference map by orthology, which does not show that the pathway is active here.

Reactions
  L-Tyrosine => L-Tyrosyl-tRNA(Tyr). ATP + L-Tyrosine + tRNA(Tyr) <=> AMP + Diphosphate + L-Tyrosyl-tRNA(Tyr) (R02918, EC 6.1.1.1). Catalysed by tyrosyl-tRNA synthetase: tyrS (CHU_1536).
  L-Alanine => L-Alanyl-tRNA. ATP + L-Alanine + tRNA(Ala) <=> AMP + Diphosphate + L-Alanyl-tRNA (R03038, EC 6.1.1.7). Catalysed by alanyl-tRNA synthetase: alaS (CHU_1446).
  L-Arginine => L-Arginyl-tRNA(Arg). ATP + L-Arginine + tRNA(Arg) <=> AMP + Diphosphate + L-Arginyl-tRNA(Arg) (R03646, EC 6.1.1.19). Catalysed by arginyl-tRNA synthetase: argS (CHU_1577).
  L-Asparagine => L-Asparaginyl-tRNA(Asn). ATP + L-Asparagine + tRNA(Asn) <=> AMP + Diphosphate + L-Asparaginyl-tRNA(Asn) (R03648, EC 6.1.1.22). Catalysed by asparaginyl-tRNA synthetase: asnS (CHU_3176).
  L-Asparaginyl-tRNA(Asn) => L-Aspartyl-tRNA(Asn). L-Asparaginyl-tRNA(Asn) + L-Glutamate + Orthophosphate + ADP <=> L-Aspartyl-tRNA(Asn) + L-Glutamine + ATP + H2O (R04212, EC 6.3.5.6). Catalysed by aspartyl-tRNA(Asn)/glutamyl-tRNA(Gln) amidotransferase subunit A: gatA (CHU_0025), gatA (CHU_2168); aspartyl-tRNA(Asn)/glutamyl-tRNA(Gln) amidotransferase subunit B: gatB (CHU_1447); aspartyl-tRNA(Asn)/glutamyl-tRNA(Gln) amidotransferase subunit C: gatC (CHU_2829).
  L-Cysteine => L-Cysteinyl-tRNA(Cys). ATP + L-Cysteine + tRNA(Cys) <=> AMP + Diphosphate + L-Cysteinyl-tRNA(Cys) (R03650, EC 6.1.1.16). Catalysed by cysteinyl-tRNA synthetase: cysS (CHU_3418).
  Glutaminyl-tRNA => L-Glutamyl-tRNA(Gln). Glutaminyl-tRNA + L-Glutamate + Orthophosphate + ADP <=> L-Glutamyl-tRNA(Gln) + L-Glutamine + ATP + H2O (R03905, EC 6.3.5.7). Catalysed by aspartyl-tRNA(Asn)/glutamyl-tRNA(Gln) amidotransferase subunit A: gatA; aspartyl-tRNA(Asn)/glutamyl-tRNA(Gln) amidotransferase subunit B: gatB; aspartyl-tRNA(Asn)/glutamyl-tRNA(Gln) amidotransferase subunit C: gatC.
  Glycine => Glycyl-tRNA(Gly). ATP + Glycine + tRNA(Gly) <=> AMP + Diphosphate + Glycyl-tRNA(Gly) (R03654, EC 6.1.1.14). Catalysed by glycyl-tRNA synthetase: CHU_3489.
  L-Histidine => L-Histidyl-tRNA(His). ATP + L-Histidine + tRNA(His) <=> AMP + Diphosphate + L-Histidyl-tRNA(His) (R03655, EC 6.1.1.21). Catalysed by histidyl-tRNA synthetase: hisS (CHU_2673).
  L-Isoleucine => L-Isoleucyl-tRNA(Ile). ATP + L-Isoleucine + tRNA(Ile) <=> AMP + Diphosphate + L-Isoleucyl-tRNA(Ile) (R03656, EC 6.1.1.5). Catalysed by isoleucyl-tRNA synthetase: ileS (CHU_3676).
  L-Leucine => L-Leucyl-tRNA. ATP + L-Leucine + tRNA(Leu) <=> AMP + Diphosphate + L-Leucyl-tRNA (R03657, EC 6.1.1.4). Catalysed by leucyl-tRNA synthetase: leuS (CHU_1287).
  L-Lysine => L-Lysyl-tRNA. ATP + L-Lysine + tRNA(Lys) <=> AMP + Diphosphate + L-Lysyl-tRNA (R03658, EC 6.1.1.6). Catalysed by lysyl-tRNA synthetase, class II: lysU (CHU_0741).
  L-Methionine => L-Methionyl-tRNA. ATP + L-Methionine + tRNA(Met) <=> AMP + Diphosphate + L-Methionyl-tRNA (R03659, EC 6.1.1.10). Catalysed by methionyl-tRNA synthetase: metG (CHU_2689).
  L-Methionyl-tRNA + 10-Formyltetrahydrofolate <=> Tetrahydrofolate + N-Formylmethionyl-tRNA (R03940, EC 2.1.2.9). Catalysed by methionyl-tRNA formyltransferase: fmt (CHU_1570).
  L-Phenylalanine => L-Phenylalanyl-tRNA(Phe). ATP + L-Phenylalanine + tRNA(Phe) <=> AMP + Diphosphate + L-Phenylalanyl-tRNA(Phe) (R03660, EC 6.1.1.20). Catalysed by phenylalanyl-tRNA synthetase alpha chain: pheS (CHU_3247); phenylalanyl-tRNA synthetase beta chain: pheS (CHU_1130).
  L-Proline => L-Prolyl-tRNA(Pro). ATP + L-Proline + tRNA(Pro) <=> AMP + Diphosphate + L-Prolyl-tRNA(Pro) (R03661, EC 6.1.1.15). Catalysed by prolyl-tRNA synthetase: proS (CHU_3228).
  L-Serine => L-Seryl-tRNA(Ser). ATP + L-Serine + tRNA(Ser) <=> AMP + Diphosphate + L-Seryl-tRNA(Ser) (R03662, EC 6.1.1.11). Catalysed by seryl-tRNA synthetase: serS (CHU_3604).
  L-Threonine => L-Threonyl-tRNA(Thr). ATP + L-Threonine + tRNA(Thr) <=> AMP + Diphosphate + L-Threonyl-tRNA(Thr) (R03663, EC 6.1.1.3). Catalysed by threonyl-tRNA synthetase: thrS (CHU_1643).
  L-Tryptophan => L-Tryptophanyl-tRNA(Trp). ATP + L-Tryptophan + tRNA(Trp) <=> AMP + Diphosphate + L-Tryptophanyl-tRNA(Trp) (R03664, EC 6.1.1.2). Catalysed by tryptophanyl-tRNA synthetase: trpS (CHU_1002).
  L-Valine => L-Valyl-tRNA(Val). ATP + L-Valine + tRNA(Val) <=> AMP + Diphosphate + L-Valyl-tRNA(Val) (R03665, EC 6.1.1.9). Catalysed by valyl-tRNA synthetase: valS (CHU_2435).
  L-Aspartate => L-Aspartyl-tRNA(Asp). tRNA(Asp) + L-Aspartate + ATP <=> L-Aspartyl-tRNA(Asp) + Diphosphate + AMP (R05577, EC 6.1.1.12). Catalysed by aspartyl-tRNA synthetase: aspS (CHU_0111).
  L-Glutamate => L-Glutamyl-tRNA(Glu). tRNA(Glu) + L-Glutamate + ATP <=> L-Glutamyl-tRNA(Glu) + Diphosphate + AMP (R05578, EC 6.1.1.17). Catalysed by glutamyl-tRNA synthetase: gltX (CHU_3373).
  L-Serine => L-Seryl-tRNA(Sec). ATP + L-Serine + tRNA(Sec) <=> AMP + Diphosphate + L-Seryl-tRNA(Sec) (R08218, EC 6.1.1.11). Catalysed by seryl-tRNA synthetase: serS.

Other genes on the map
  CHU_tAla01: tRNA-Ala [K14218]
  CHU_tAla02: tRNA-Ala [K14218]
  CHU_tArg01: tRNA-Arg [K14219]
  CHU_tArg03: tRNA-Arg [K14219]
  CHU_tArg04: tRNA-Arg [K14219]
  CHU_tArg02: tRNA-Arg [K14219]
  CHU_tAsn01: tRNA-Asn [K14220]
  CHU_tAsp01: tRNA-Asp [K14221]
  CHU_tCys01: tRNA-Cys [K14222]
  CHU_tGln01: tRNA-Gln [K14223]
  CHU_tGlu01: tRNA-Glu [K14224]
  CHU_tGlu02: tRNA-Glu [K14224]
  CHU_tGly02: tRNA-Gly [K14225]
  CHU_tGly01: tRNA-Gly [K14225]
  CHU_tHis01: tRNA-His [K14226]
  CHU_tIle01: tRNA-Ile [K14227]
  CHU_tLeu04: tRNA-Leu [K14228]
  CHU_tLeu02: tRNA-Leu [K14228]
  CHU_tLeu01: tRNA-Leu [K14228]
  CHU_tLeu03: tRNA-Leu [K14228]
  CHU_tLys01: tRNA-Lys [K14229]
  CHU_tLys02: tRNA-Lys [K14229]
  CHU_tMet02: tRNA-Met [K14230]
  CHU_tMet03: tRNA-Met [K14230]
  CHU_tMet01: tRNA-Met [K14230]
  CHU_tPhe01: tRNA-Phe [K14231]
  CHU_tPhe02: tRNA-Phe [K14231]
  CHU_tPro01: tRNA-Pro [K14232]
  CHU_tPro02: tRNA-Pro [K14232]
  CHU_tSer01: tRNA-Ser [K14233]
  CHU_tSer02: tRNA-Ser [K14233]
  CHU_tSer03: tRNA-Ser [K14233]
  CHU_tThr03: tRNA-Thr [K14234]
  CHU_tThr01: tRNA-Thr [K14234]
  CHU_tThr02: tRNA-Thr [K14234]
  CHU_tTrp01: tRNA-Trp [K14235]
  CHU_tTyr01: tRNA-Tyr [K14236]
  CHU_tPseudo01: pseudogene [K14236]
  CHU_tVal01: tRNA-Val [K14237]

Name of this pathway: Aminoacyl-tRNA biosynthesis - Cytophaga hutchinsonii
KEGG pathway chu00970
Class: Genetic Information Processing > Translation
